MapMan bin: Solute transport > carrier-mediated transport > DMT superfamily > CLT glutathione transporter
Species: Arabidopsis thaliana
Database: MapMan bin assignment (Mercator4 X4, Ensembl Plants 39)
Identifier: 24.2.1.3
Parent bin: Solute transport > carrier-mediated transport > DMT superfamily

Genes assigned to this bin (3):
- CLT2 (CRT (chloroquine-resistance transporter)-like transporter 2)
- CLT1 (CRT (chloroquine-resistance transporter)-like transporter 1)
- CLT3 (CRT (chloroquine-resistance transporter)-like transporter 3)
